Protein homeostasis > ubiquitin-proteasome system > 26S proteasome > 19S regulatory particle > ATPase components > regulatory component RPT5
Saccharum spontaneum, MapMan bin assignment (PLAZA 5.0)

Identifier: 19.2.5.2.1.5
Parent bin: Protein homeostasis > ubiquitin-proteasome system > 26S proteasome > 19S regulatory particle > ATPase components

Genes assigned to this bin (4):
Sspon.04G0001300-1A, Sspon.04G0001300-1P, Sspon.04G0001300-2B, Sspon.08G0023150-2D
